Organism: Homo sapiens
Evidence: text mining, prediction, high-throughput screens or automatic expansion of pathway diagrams; not curated as such by hand

Text-mined or predicted regulation:
FOXH1 (Forkhead box protein H1) induces transcription of [this gene product] [ExTRI, GEREDB; PMID 12642485, 15459100, 17038485, 20227405, 21741376]
FOXD3 (Forkhead box protein D3) induces transcription of [this gene product] [GEREDB; PMID 17092955]
SIX3 (Homeobox protein SIX3) represses transcription of [this gene product] [GEREDB; PMID 17678854]
TGIF1 (Homeobox protein TGIF1) induces transcription of [this gene product] [GEREDB; PMID 18816846]
ZNF362 (Zinc finger protein 362) induces transcription of [this gene product] [ExTRI; PMID 10375854]
Transcription factors without a cited paper, each regulates transcription of [this gene product]: CBX2, MBD2, SMAD4 [ReMap, DoRothEA confidence D]; CEBPA, CTCF, EGR1, FOXA1, HNF4A, TP53 [PAZAR, DoRothEA confidence D]; LEF1 [JASPAR, ReMap, DoRothEA confidence C]; TCF4 [ENCODE-proximal]

Target: NODAL
Identifier: Q96S42
Protein name: Nodal homolog